Organism: Brassica napus
Source: MapMan bin assignment (PLAZA 5.0)

Genes assigned to this bin (3):
- C04p03960
- A04p32330
- C04p69840

MapMan bin: Phytohormone action > strigolactone > perception and signal transduction > signal transducer (MAX2)
Identifier: 11.9.2.2
Parent bin: Phytohormone action > strigolactone > perception and signal transduction
